GDP-L-fucose biosynthesis via de novo pathway in Hymenobacter chitinivorans DSM 11115

Class: Nucleotide-sugar biosynthesis. Proteins placed by automatic annotation (unreviewed entries).

Sub-pathway: GDP-L-fucose from GDP-alpha-D-mannose
Step 2 of 2: GDP-L-fucose synthase (EC 1.1.1.271). Genes: fcl (CLV45_1199, A0A2M9BPB1)
  GDP-beta-L-fucose + NADP(+) = GDP-4-dehydro-alpha-D-rhamnose + NADPH + H(+) [RHEA:18885]
